Coenzyme A biosynthesis in Pseudoalteromonas porphyrae

Class: Cofactor biosynthesis. Proteins placed by automatic annotation (unreviewed entries).

Sub-pathway: CoA from (R)-pantothenate
Step 1 of 5: pantothenate kinase (EC 2.7.1.33). Genes: coaX (ADS77_19905, A0A0N1EJQ0)
  (R)-pantothenate + ATP = (R)-4'-phosphopantothenate + ADP + H(+) [RHEA:16373]
Step 3 of 5: phosphopantothenoylcysteine decarboxylase (EC 4.1.1.36); phosphopantothenate--cysteine ligase (CTP) (EC 6.3.2.5). Genes: coaBC (ADS77_19310, A0A0N0LUD4)
  N-[(R)-4-phosphopantothenoyl]-L-cysteine + H(+) = (R)-4'-phosphopantetheine + CO2 [RHEA:16793]
  (R)-4'-phosphopantothenate + L-cysteine + CTP = N-[(R)-4-phosphopantothenoyl]-L-cysteine + CMP + diphosphate + H(+) [RHEA:19397]
Step 4 of 5: pantetheine-phosphate adenylyltransferase (EC 2.7.7.3). Genes: coaD (ADS77_14910, A0A0N1EII7)
  (R)-4'-phosphopantetheine + ATP + H(+) = 3'-dephospho-CoA + diphosphate [RHEA:19801]
Step 5 of 5: dephospho-CoA kinase (EC 2.7.1.24). Genes: coaE (ADS77_11885, A0A0N0LZC9)
  3'-dephospho-CoA + ATP = ADP + CoA + H(+) [RHEA:18245]
